Glycosaminoglycan biosynthesis - keratan sulfate - Saimiri boliviensis boliviensis (Bolivian squirrel monkey)
KEGG pathway sbq00533
Organism: Saimiri boliviensis boliviensis (Bolivian squirrel monkey) (Eukaryotes > Animals > Mammals > Primates)
The steps and any description are KEGG's general ones. This genome's genes are matched to them by orthology.
Class: Metabolism > Glycan biosynthesis and metabolism

Keratan sulfate (KS) is a glycosaminoglycan with the basic disaccharide unit of N-acetyllactosamine, Gal(b1-4)GlcNAc(b1-3), with sulfate esters at C-6 of GlcNAc and Gal residues. There are two types of KS distinguished by the protein linkage: type I for N-linked via the N-glycan core structure and type II for O-linked via the O-glycan core 2 structure.

Genes:
- FUT8 (101029110): glycoprotein 6-alpha-L-fucosyltransferase [K00717; EC 2.4.1.68]
- B3GNT2 (101043174): N-acetyllactosaminide beta-1,3-N-acetylglucosaminyltransferase [K00741; EC 2.4.1.149]
- ST3GAL1 (101039394): beta-galactoside alpha-2,3-sialyltransferase (sialyltransferase 4A) [K00780; EC 2.4.3.2, 2.4.3.4]
- ST3GAL3 (101041573): N-acetyllactosaminide alpha-2,3-sialyltransferase (sialyltransferase 6) [K00781; EC 2.4.3.6]
- CHST1 (101041677): keratan sulfate 6-sulfotransferase 1 [K01022; EC 2.8.2.21]
- ST3GAL2 (101048291): beta-galactoside alpha-2,3-sialyltransferase (sialyltransferase 4B) [K03368; EC 2.4.3.2, 2.4.3.4]
- CHST2 (101038033): carbohydrate 6-sulfotransferase 2 [K04745; EC 2.8.2.-]
- CHST4 (101054232): carbohydrate 6-sulfotransferase 4 [K04746; EC 2.8.2.-]
- B4GALT1 (101054125): beta-1,4-galactosyltransferase 1 [K07966; EC 2.4.1.22, 2.4.1.90, 2.4.1.38, 2.4.1.-]
- B4GALT2 (101039415): beta-1,4-galactosyltransferase 2 [K07967; EC 2.4.1.22, 2.4.1.90, 2.4.1.38, 2.4.1.-]
- B4GALT3 (101048901): beta-1,4-galactosyltransferase 3 [K07968; EC 2.4.1.90, 2.4.1.38, 2.4.1.-]
- B4GALT4 (101029385): beta-1,4-galactosyltransferase 4 [K07969; EC 2.4.1.90, 2.4.1.275, 2.4.1.-]
- B3GNT7 (101039167): beta-1,3-N-acetylglucosaminyltransferase 7 [K09664; EC 2.4.1.-]
- CHST6 (101039537): carbohydrate 6-sulfotransferase 6 [K09671; EC 2.8.2.-]
